One subsystem of AGORA2 Bacillus megaterium NCT 2, a genome-scale metabolic model of Bacillus megaterium NCT 2, version 2.01: 180 reactions and 39 genes (part 2 of 2).

- 1,2-Dianteisoheptadecanoyl-sn-glycerol + ATP -> ADP + H+ + 1,2-dianteisoheptadecanoyl-sn-glycerol 3-phosphate (14-methyl-hexadecanoyl, anteiso-C17) in the cytosol. anteisoheptadecanoyl-Diacylglycerol kinase (EC 2.7.1.107), encoded by OEA_RS05125. MetaNetX MNXR28711.
- Glycerol 3-phosphate + H+ + fa1coa,Iso-C14:0 CoA Isotetradecanoyl-CoA -> 1-isotetradecanoyl-sn-glycerol 3-phosphate (12-methyl-tridecanoyl, iso-C14) + CoA in the cytosol. isotetradecanoyl-glycerol-3-phosphate O-acyltransferase (EC 2.3.1.15), encoded by (OEA_RS06745 or OEA_RS06750) and (OEA_RS15020 or OEA_RS13455). MetaNetX MNXR28664.
- 1-isotetradecanoyl-sn-glycerol 3-phosphate (12-methyl-tridecanoyl, iso-C14) + fa1coa,Iso-C14:0 CoA Isotetradecanoyl-CoA -> CoA + H+ + 1,2-diisotetradecanoyl-sn-glycerol 3-phosphate (12-methyl-tridecanoyl, iso-C14) in the cytosol. isotetradecanoyl-1-acylglycerol-3-phosphate O-acyltransferase (EC 2.3.1.51), encoded by OEA_RS06135 or OEA_RS15180. MetaNetX MNXR28673.
- CTP + H+ + 1,2-diisotetradecanoyl-sn-glycerol 3-phosphate (12-methyl-tridecanoyl, iso-C14) -> CDP-1,2-diisotetradecanoylglycerol (12-methyl-tridecanoyl, iso-C14) + Diphosphate in the cytosol. isotetradecanoyl-phosphatidate cytidylyltransferase (EC 2.7.7.41), encoded by OEA_RS07065. MetaNetX MNXR80503.
- CDP-1,2-diisotetradecanoylglycerol (12-methyl-tridecanoyl, iso-C14) + Glycerol 3-phosphate -> CMP + H+ + Phosphatidylglycerophosphate (12-methyltridecanoyl, iso-C14) in the cytosol. isotetradecanoyl-CDPdiacylglycerolsn-glycerol-3-phosphate 3-phosphatidyltransferase (EC 2.7.8.5), encoded by OEA_RS07260. MetaNetX MNXR28718.
- CDP-1,2-diisotetradecanoylglycerol (12-methyl-tridecanoyl, iso-C14) + L-serine -> CMP + H+ + Phosphatidylserine (12-methyl-tridecanoyl, iso-C14) in the cytosol. isotetradecanoyl-CDPdiacylglycerol-serine O-phosphatidyltransferase (EC 2.7.8.8), encoded by OEA_RS14855 or OEA_RS04930. MetaNetX MNXR28685.
- H+ + Phosphatidylserine (12-methyl-tridecanoyl, iso-C14) -> CO2 + Phosphatidylethanolamine (12-methyl-tridecanoyl, iso-C14) in the cytosol. isotetradecanoyl-phosphatidylserine decarboxylase (EC 4.1.1.65), encoded by OEA_RS04935. MetaNetX MNXR28691.
- Glycerol 3-phosphate + H+ + fa3coa,Iso-C15:0 CoA Isopentadecanoyl-CoA -> 1-isopentadecanoyl-sn-glycerol 3-phosphate (13-methyl-tetradecanoyl, iso-C15) + CoA in the cytosol. isopentadecanoyl-glycerol-3-phosphate O-acyltransferase (EC 2.3.1.15), encoded by (OEA_RS06745 or OEA_RS06750) and (OEA_RS15020 or OEA_RS13455). MetaNetX MNXR28665.
- 1-isopentadecanoyl-sn-glycerol 3-phosphate (13-methyl-tetradecanoyl, iso-C15) + fa3coa,Iso-C15:0 CoA Isopentadecanoyl-CoA -> CoA + H+ + 1,2-diisopentadecanoyl-sn-glycerol 3-phosphate (13-methyl-tetradecanoyl, iso-C15) in the cytosol. isopentadecanoyl-1-acylglycerol-3-phosphate O-acyltransferase (EC 2.3.1.51), encoded by OEA_RS06135 or OEA_RS15180. MetaNetX MNXR28674.
- CTP + H+ + 1,2-diisopentadecanoyl-sn-glycerol 3-phosphate (13-methyl-tetradecanoyl, iso-C15) -> CDP-1,2-diisopentadecanoylglycerol (13-methyl-tetradecanoyl, iso-C15) + Diphosphate in the cytosol. isopentadecanoyl-phosphatidate cytidylyltransferase (EC 2.7.7.41), encoded by OEA_RS07065. MetaNetX MNXR80504.
- CDP-1,2-diisopentadecanoylglycerol (13-methyl-tetradecanoyl, iso-C15) + Glycerol 3-phosphate -> CMP + H+ + Phosphatidylglycerophosphate (13-methyltetradecanoyl, iso-C15) in the cytosol. isopentadecanoyl-CDPdiacylglycerolsn-glycerol-3-phosphate 3-phosphatidyltransferase (EC 2.7.8.5), encoded by OEA_RS07260. MetaNetX MNXR28719.
- CDP-1,2-diisopentadecanoylglycerol (13-methyl-tetradecanoyl, iso-C15) + L-serine -> CMP + H+ + Phosphatidylserine (13-methyl-tetradecanoyl, iso-C15) in the cytosol. isopentadecanoyl-CDPdiacylglycerol-serine O-phosphatidyltransferase (EC 2.7.8.8), encoded by OEA_RS04930 or OEA_RS14855. MetaNetX MNXR28686.
- H+ + Phosphatidylserine (13-methyl-tetradecanoyl, iso-C15) -> CO2 + Phosphatidylethanolamine (13-methyl-tetradecanoyl, iso-C15) in the cytosol. isopentadecanoyl-phosphatidylserine decarboxylase (EC 4.1.1.65), encoded by OEA_RS04935. MetaNetX MNXR28692.
- Glycerol 3-phosphate + H+ + fa6coa,Iso-C16:0 CoA Isohexadecanoyl-CoA -> 1-isohexadecanoyl-sn-glycerol 3-phosphate (14-methyl-pentadecanoyl, iso-C16) + CoA in the cytosol. isohexadecanoyl-glycerol-3-phosphate O-acyltransferase (EC 2.3.1.15), encoded by (OEA_RS06750 or OEA_RS06745) and (OEA_RS13455 or OEA_RS15020). MetaNetX MNXR28667.
- 1-isohexadecanoyl-sn-glycerol 3-phosphate (14-methyl-pentadecanoyl, iso-C16) + fa6coa,Iso-C16:0 CoA Isohexadecanoyl-CoA -> CoA + H+ + 1,2-diisohexadecanoyl-sn-glycerol 3-phosphate (14-methyl-pentadecanoyl, iso-C16) in the cytosol. isohexadecanoyl-1-acylglycerol-3-phosphate O-acyltransferase (EC 2.3.1.51), encoded by OEA_RS15180 or OEA_RS06135. MetaNetX MNXR28676.
- CTP + H+ + 1,2-diisohexadecanoyl-sn-glycerol 3-phosphate (14-methyl-pentadecanoyl, iso-C16) -> CDP-1,2-diisohexadecanoylglycerol (14-methyl-pentadecanoyl, iso-C16) + Diphosphate in the cytosol. isohexadecanoyl-phosphatidate cytidylyltransferase (EC 2.7.7.41), encoded by OEA_RS07065. MetaNetX MNXR80506.
- CDP-1,2-diisohexadecanoylglycerol (14-methyl-pentadecanoyl, iso-C16) + Glycerol 3-phosphate -> CMP + H+ + Phosphatidylglycerophosphate (14-methylpentadecanoyl, iso-C16) in the cytosol. isohexadecanoyl-CDPdiacylglycerolsn-glycerol-3-phosphate 3-phosphatidyltransferase (EC 2.7.8.5), encoded by OEA_RS07260. MetaNetX MNXR28721.
- CDP-1,2-diisohexadecanoylglycerol (14-methyl-pentadecanoyl, iso-C16) + L-serine -> CMP + H+ + Phosphatidylserine (14-methyl-pentadecanoyl, iso-C16) in the cytosol. isohexadecanoyl-CDPdiacylglycerol-serine O-phosphatidyltransferase (EC 2.7.8.8), encoded by OEA_RS14855 or OEA_RS04930. MetaNetX MNXR28688.
- H+ + Phosphatidylserine (14-methyl-pentadecanoyl, iso-C16) -> CO2 + Phosphatidylethanolamine (14-methyl-pentadecanoyl, iso-C16) in the cytosol. isohexadecanoyl-phosphatidylserine decarboxylase (EC 4.1.1.65), encoded by OEA_RS04935. MetaNetX MNXR28694.
- Glycerol 3-phosphate + fa11coa, Iso-C17:0 CoA Isoheptadecanoyl-CoA -> 1-isoheptadecanoyl-sn-glycerol 3-phosphate (15-methyl-hexadecanoyl, iso-C17) + CoA in the cytosol. isoheptadecanoyl-glycerol-3-phosphate O-acyltransferase (EC 2.3.1.15), encoded by (OEA_RS13455 or OEA_RS15020) and (OEA_RS06745 or OEA_RS06750). MetaNetX MNXR28662.
- 1-isoheptadecanoyl-sn-glycerol 3-phosphate (15-methyl-hexadecanoyl, iso-C17) + fa11coa, Iso-C17:0 CoA Isoheptadecanoyl-CoA -> CoA + 1,2-diisoheptadecanoyl-sn-glycerol 3-phosphate (15-methyl-hexadecanoyl, iso-C17) in the cytosol. isoheptadecanoyl-1-acylglycerol-3-phosphate O-acyltransferase (EC 2.3.1.51), encoded by OEA_RS06135 or OEA_RS15180. MetaNetX MNXR28672.
- CTP + H+ + 1,2-diisoheptadecanoyl-sn-glycerol 3-phosphate (15-methyl-hexadecanoyl, iso-C17) -> CDP-1,2-diisoheptadecanoylglycerol (15-methyl-hexadecanoyl, iso-C17) + Diphosphate in the cytosol. isoheptadecanoyl-phosphatidate cytidylyltransferase (EC 2.7.7.41), encoded by OEA_RS07065. MetaNetX MNXR80501.
- CDP-1,2-diisoheptadecanoylglycerol (15-methyl-hexadecanoyl, iso-C17) + Glycerol 3-phosphate -> CMP + H+ + Phosphatidylglycerophosphate (15-methyl-hexadecanoyl, iso-C17) in the cytosol. isoheptadecanoyl-CDPdiacylglycerolsn-glycerol-3-phosphate 3-phosphatidyltransferase (EC 2.7.8.5), encoded by OEA_RS07260. MetaNetX MNXR28716.
- H2O + Phosphatidylglycerophosphate (15-methyl-hexadecanoyl, iso-C17) -> Phosphatidylglycerol (15-methyl-hexadecanoyl, iso-C17) + phosphate in the cytosol. isoheptadecanoyl-Phosphatidylglycerophosphate phosphohydrolase (EC 3.1.3.27), no gene assigned. MetaNetX MNXR28722.
- CDP-1,2-diisoheptadecanoylglycerol (15-methyl-hexadecanoyl, iso-C17) + L-serine -> CMP + H+ + Phosphatidylserine (15-methyl-hexadecanoyl, iso-C17) in the cytosol. isoheptadecanoyl-CDPdiacylglycerol-serine O-phosphatidyltransferase (EC 2.7.8.8), encoded by OEA_RS04930 or OEA_RS14855. MetaNetX MNXR28683.
- H+ + Phosphatidylserine (15-methyl-hexadecanoyl, iso-C17) -> CO2 + Phosphatidylethanolamine (15-methyl-hexadecanoyl, iso-C17) in the cytosol. isoheptadecanoyl-phosphatidylserine decarboxylase (EC 4.1.1.65), encoded by OEA_RS04935. MetaNetX MNXR28689.
- H2O + 1,2-diisoheptadecanoyl-sn-glycerol 3-phosphate (15-methyl-hexadecanoyl, iso-C17) -> 1,2-Diisoheptadecanoyl-sn-glycerol + phosphate in the cytosol. isoheptadecanoyl-phosphatidic acid phosphatase (EC 3.1.3.4), no gene assigned. MetaNetX MNXR28695.
- 1,2-Diisoheptadecanoyl-sn-glycerol + ATP -> ADP + H+ + 1,2-diisoheptadecanoyl-sn-glycerol 3-phosphate (15-methyl-hexadecanoyl, iso-C17) in the cytosol. isoheptadecanoyl-Diacylglycerol kinase (EC 2.7.1.107), encoded by OEA_RS05125. MetaNetX MNXR28710.
- CTP + Glycerol 3-phosphate + H+ -> CDPglycerol + Diphosphate in the cytosol. glycerol-3-phosphate cytidylyltransferase (EC 2.7.7.39), no gene assigned. MetaNetX MNXR99874.
- Glycerol 3-phosphate + NAD+ <-> Dihydroxyacetone phosphate + H+ + NADH in the cytosol. Glycerol-3-Phosphate Dehydrogenase (NAD) (EC 1.1.1.94), encoded by OEA_RS06170. MetaNetX MNXR2438.
- Dihydroxyacetone phosphate + H2O -> glycerone + phosphate in the cytosol. Alkaline Phosphatase (EC 3.1.3.1), encoded by OEA_RS12540 or OEA_RS01595 or OEA_RS20600 or OEA_RS21995. MetaNetX MNXR662.
- Glycerol 3-phosphate + NADP+ -> Dihydroxyacetone phosphate + H+ + NADPH in the cytosol. glycerol-3-phosphate dehydrogenase (NADP) (EC 1.1.1.94), encoded by OEA_RS06170. Rhea 11099; KEGG R00844; MetaNetX MNXR99877.
- Glycerol 3-phosphate + Ubiquinone-8 -> Dihydroxyacetone phosphate + Ubiquinol-8 in the cytosol. glycerol-3-phosphate dehydrogenase (ubiquinone-8) (EC 1.1.99.5), encoded by OEA_RS25435. MetaNetX MNXR69074.
- Glycerol 3-phosphate + Menaquinone 8 -> Dihydroxyacetone phosphate + Menaquinol 8 in the cytosol. glycerol-3-phosphate dehydrogenase (menaquinone-8) (EC 1.1.99.5), encoded by OEA_RS25435. MetaNetX MNXR26706.
- 2-Demethylmenaquinone 8 + Glycerol 3-phosphate -> 2-Demethylmenaquinol 8 + Dihydroxyacetone phosphate in the cytosol. glycerol-3-phosphate dehydrogenase (demethylmenaquinone-8) (EC 1.1.99.5), encoded by OEA_RS25435. MetaNetX MNXR69075.
- FAD + Glycerol 3-phosphate -> Dihydroxyacetone phosphate + FADH2 in the cytosol. glycerol 3 phosphate dehydrogenase FAD irreversible, encoded by OEA_RS25435.
- CDP-1,2-dioctadecanoylglycerol + L-serine -> CMP + H+ + phosphatidylserine (dioctadecanoyl, n-C18:0) in the cytosol. Phosphatidylserine syntase (n-C18:0) (EC 2.7.8.8), encoded by OEA_RS04930 or OEA_RS14855. MetaNetX MNXR69817.
- H+ + phosphatidylserine (dioctadecanoyl, n-C18:0) -> CO2 + phosphatidylethanolamine (dioctadecanoyl, n-C18:0) in the cytosol. Phosphatidylserine decarboxylase (n-C18:0) (EC 4.1.1.65), encoded by OEA_RS04935. MetaNetX MNXR69806.
- 1,2-Dianteisopentadecanoyl-sn-glycerol + UDPglucose <-> H+ + Monoglucosyl-1,2 dianteisopentadecanoylglycerol + UDP in the cytosol. anteisopentadecanoyl-UDP-glucosyltransferase (monoglucosyl), encoded by OEA_RS02730 or OEA_RS12545 or OEA_RS19935. MetaNetX MNXR80532.
- Monoglucosyl-1,2 dianteisopentadecanoylglycerol + UDPglucose <-> Diglucosyl-1,2 dianteisopentadecanoylglycerol + H+ + UDP in the cytosol. anteisopentadecanoyl-UDP-glucosyltransferase (diglucosyl), encoded by OEA_RS02730 or OEA_RS12545 or OEA_RS19935. MetaNetX MNXR80523.
- Acetyl-CoA + H2O + 2,3,4,5-Tetrahydrodipicolinate <-> N Acetyl L 2 amino 6 oxopimelate + CoA in the cytosol. apolipoprotein N acyl transferase (EC 2.3.1.-), encoded by 1138452.3.1139.peg. MetaNetX MNXR7835.
- ATP + CoA + Pimelate -> AMP + Pimeloyl-CoA + Diphosphate in the cytosol. 6-carboxyhexanoate-CoA ligase (EC 6.2.1.14), no gene assigned. MetaNetX MNXR1141.
- 1,2-Diacyl-sn-glycerol (didodecanoyl, n-C12:0) + ATP -> ADP + H+ + 1,2-didodecanoyl-sn-glycerol 3-phosphate in the cytosol. diacylglycerol kinase (n-C12:0) (EC 2.7.1.107), encoded by OEA_RS05125. MetaNetX MNXR94179.
- 1,2-Diacyl-sn-glycerol (ditetradecanoyl, n-C14:0) + ATP -> ADP + H+ + 1,2-ditetradecanoyl-sn-glycerol 3-phosphate in the cytosol. diacylglycerol kinase (n-C14:0) (EC 2.7.1.107), encoded by OEA_RS05125. MetaNetX MNXR94180.
- 1,2-Diacyl-sn-glycerol (ditetradec-7-enoyl, n-C14:1) + ATP -> ADP + H+ + 1,2-ditetradec-7-enoyl-sn-glycerol 3-phosphate in the cytosol. diacylglycerol kinase (n-C14:1) (EC 2.7.1.107), encoded by OEA_RS05125. MetaNetX MNXR94181.
- 1,2-Diacyl-sn-glycerol (dihexadecanoyl, n-C16:0) + ATP -> ADP + H+ + 1,2-dihexadecanoyl-sn-glycerol 3-phosphate in the cytosol. diacylglycerol kinase (n-C16:0) (EC 2.7.1.107), encoded by OEA_RS05125. MetaNetX MNXR82117.
- 1,2-Diacyl-sn-glycerol (dihexadec-9-enoyl, n-C16:1) + ATP -> ADP + H+ + 1,2-dihexadec-9-enoyl-sn-glycerol 3-phosphate in the cytosol. diacylglycerol kinase (n-C16:1) (EC 2.7.1.107), encoded by OEA_RS05125. MetaNetX MNXR94182.
- 1,2-Diacyl-sn-glycerol (dioctadecanoyl, n-C18:0) + ATP -> ADP + H+ + 1,2-dioctadecanoyl-sn-glycerol 3-phosphate in the cytosol. diacylglycerol kinase (n-C18:0) (EC 2.7.1.107), encoded by OEA_RS05125. MetaNetX MNXR94183.
- 1,2-Diacyl-sn-glycerol (dioctadec-11-enoyl, n-C18:1) + ATP -> ADP + H+ + 1,2-dioctadec-11-enoyl-sn-glycerol 3-phosphate in the cytosol. diacylglycerol kinase (n-C18:1) (EC 2.7.1.107), encoded by OEA_RS05125. MetaNetX MNXR94184.
- sn-Glycero-3-phosphocholine + H2O -> Choline + Glycerol 3-phosphate + H+ in the cytosol. Glycerophosphodiester Phosphodiesterase (Glycerophosphocholine) (EC 3.1.4.2, 3.1.4.46), encoded by (OEA_RS25765 or OEA_RS14425 or OEA_RS05635) or OEA_RS07805. Rhea 16064; KEGG R01030; MetaNetX MNXR100410.
- 1,2-Dianteisopentadecanoyl-sn-glycerol + ATP -> ADP + H+ + 1,2-dianteisopentadecanoyl-sn-glycerol 3-phosphate (12-methyl-tetradecanoyl, anteiso-C15) in the cytosol. anteisopentadecanoyl-Diacylglycerol kinase (EC 2.7.1.107), encoded by OEA_RS05125. MetaNetX MNXR28714.
- 1,2-Diisohexadecanoyl-sn-glycerol + ATP -> ADP + H+ + 1,2-diisohexadecanoyl-sn-glycerol 3-phosphate (14-methyl-pentadecanoyl, iso-C16) in the cytosol. isohexadecanoyl-Diacylglycerol kinase (EC 2.7.1.107), encoded by OEA_RS05125. MetaNetX MNXR28715.
- 1,2-Diisopentadecanoyl-sn-glycerol + ATP -> ADP + H+ + 1,2-diisopentadecanoyl-sn-glycerol 3-phosphate (13-methyl-tetradecanoyl, iso-C15) in the cytosol. isopentadecanoyl-Diacylglycerol kinase (EC 2.7.1.107), encoded by OEA_RS05125. MetaNetX MNXR28713.
- 1,2-Diisotetradecanoyl-sn-glycerol + ATP -> ADP + H+ + 1,2-diisotetradecanoyl-sn-glycerol 3-phosphate (12-methyl-tridecanoyl, iso-C14) in the cytosol. isotetradecanoyl-Diacylglycerol kinase (EC 2.7.1.107), encoded by OEA_RS05125. MetaNetX MNXR28712.
- 1-Acyl-sn-glycero-3-phosphoethanolamine (n-C12:0) + H2O -> laurate + sn-Glycero-3-phosphoethanolamine + H+ in the cytosol. Lysophospholipase L1 (2-acylglycerophosphoethanolamine, n-C12:0) (EC 3.1.1.5), encoded by OEA_RS03595 or OEA_RS15215. MetaNetX MNXR94194.
- sn-Glycero-3-phosphoethanolamine + H2O -> Ethanolamine + Glycerol 3-phosphate + H+ in the cytosol. Glycerophosphodiester phosphodiesterase (Glycerophosphoethanolamine) (EC 3.1.4.46), encoded by (OEA_RS14425 or OEA_RS25765 or OEA_RS05635) or OEA_RS07805. MetaNetX MNXR2803.
- 1-Acyl-sn-glycero-3-phosphoethanolamine (n-C14:0) + H2O -> sn-Glycero-3-phosphoethanolamine + H+ + tetradecanoate (n-C14:0) in the cytosol. Lysophospholipase L1 (2-acylglycerophosphoethanolamine, n-C14:0) (EC 3.1.1.5), encoded by OEA_RS15215 or OEA_RS03595. MetaNetX MNXR3277.
- 1-Acyl-sn-glycero-3-phosphoethanolamine (n-C14:1) + H2O -> sn-Glycero-3-phosphoethanolamine + H+ + tetradecenoate (n-C14:1) in the cytosol. Lysophospholipase L1 (2-acylglycerophosphoethanolamine, n-C14:1) (EC 3.1.1.5), encoded by OEA_RS15215 or OEA_RS03595. MetaNetX MNXR94195.
- 1-Acyl-sn-glycero-3-phosphoethanolamine (n-C16:0) + H2O -> sn-Glycero-3-phosphoethanolamine + H+ + Hexadecanoate (n-C16:0) in the cytosol. Lysophospholipase L1 (2-acylglycerophosphoethanolamine, n-C16:0) (EC 3.1.1.5), encoded by OEA_RS03595 or OEA_RS15215. MetaNetX MNXR3279.
- 1-Acyl-sn-glycero-3-phosphoethanolamine (n-C16:1) + H2O -> sn-Glycero-3-phosphoethanolamine + H+ + Hexadecenoate (n-C16:1) in the cytosol. Lysophospholipase L1 (2-acylglycerophosphoethanolamine, n-C16:1) (EC 3.1.1.5), encoded by OEA_RS15215 or OEA_RS03595. MetaNetX MNXR94196.
- 1-Acyl-sn-glycero-3-phosphoethanolamine (n-C18:0) + H2O -> sn-Glycero-3-phosphoethanolamine + H+ + octadecanoate (n-C18:0) in the cytosol. Lysophospholipase L1 (2-acylglycerophosphoethanolamine, n-C18:0) (EC 3.1.1.5), encoded by OEA_RS15215 or OEA_RS03595. MetaNetX MNXR80382.
- 1-Acyl-sn-glycero-3-phosphoethanolamine (n-C18:1) + H2O -> sn-Glycero-3-phosphoethanolamine + H+ + octadecenoate (n-C18:1) in the cytosol. Lysophospholipase L1 (2-acylglycerophosphoethanolamine, n-C18:1) (EC 3.1.1.5), encoded by OEA_RS15215 or OEA_RS03595. MetaNetX MNXR80383.
- 1-Acyl-sn-glycero-3-phosphoglycerol (n-C12:0) + H2O -> laurate + Glycerophosphoglycerol + H+ in the cytosol. Lysophospholipase L1 (2-acylglycerophosphoglycerol, n-C12:0) (EC 3.1.1.5), encoded by OEA_RS15215 or OEA_RS03595. MetaNetX MNXR94197.
- Glycerophosphoglycerol + H2O -> Glycerol 3-phosphate + Glycerol + H+ in the cytosol. Glycerophosphodiester phosphodiesterase (Glycerophosphoglycerol) (EC 3.1.4.46), encoded by (OEA_RS25765 or OEA_RS14425 or OEA_RS05635) or OEA_RS07805. MetaNetX MNXR69183.
- 1-Acyl-sn-glycero-3-phosphoglycerol (n-C14:0) + H2O -> Glycerophosphoglycerol + H+ + tetradecanoate (n-C14:0) in the cytosol. Lysophospholipase L1 (2-acylglycerophosphoglycerol, n-C14:0) (EC 3.1.1.5), encoded by OEA_RS03595 or OEA_RS15215. MetaNetX MNXR94198.
- 1-Acyl-sn-glycero-3-phosphoglycerol (n-C14:1) + H2O -> Glycerophosphoglycerol + H+ + tetradecenoate (n-C14:1) in the cytosol. Lysophospholipase L1 (2-acylglycerophosphoglycerol, n-C14:1) (EC 3.1.1.5), encoded by OEA_RS15215 or OEA_RS03595. MetaNetX MNXR94199.
- 1-Acyl-sn-glycero-3-phosphoglycerol (n-C16:0) + H2O -> Glycerophosphoglycerol + H+ + Hexadecanoate (n-C16:0) in the cytosol. Lysophospholipase L1 (2-acylglycerophosphoglycerol, n-C16:0) (EC 3.1.1.5), encoded by OEA_RS03595 or OEA_RS15215. MetaNetX MNXR94200.
- 1-Acyl-sn-glycero-3-phosphoglycerol (n-C16:1) + H2O -> Glycerophosphoglycerol + H+ + Hexadecenoate (n-C16:1) in the cytosol. Lysophospholipase L1 (2-acylglycerophosphoglycerol, n-C16:1) (EC 3.1.1.5), encoded by OEA_RS15215 or OEA_RS03595. MetaNetX MNXR94201.
- 1-Acyl-sn-glycero-3-phosphoglycerol (n-C18:0) + H2O -> Glycerophosphoglycerol + H+ + octadecanoate (n-C18:0) in the cytosol. Lysophospholipase L1 (2-acylglycerophosphoglycerol, n-C18:0) (EC 3.1.1.5), encoded by OEA_RS15215 or OEA_RS03595. MetaNetX MNXR94202.
- 1-Acyl-sn-glycero-3-phosphoglycerol (n-C18:1) + H2O -> Glycerophosphoglycerol + H+ + octadecenoate (n-C18:1) in the cytosol. Lysophospholipase L1 (2-acylglycerophosphoglycerol, n-C18:1) (EC 3.1.1.5), encoded by OEA_RS15215 or OEA_RS03595. MetaNetX MNXR69346.
- 2-dodecanoyl-sn-glycerol 3-phosphate + H2O -> laurate + Glycerol 3-phosphate + 2 H+ in the cytosol. Lysophospholipase L2 (2-acylglycerophosphotidate, n-C12:0) (EC 3.1.1.5), encoded by OEA_RS03595 or OEA_RS15215. MetaNetX MNXR69347.
- 2-tetradecanoyl-sn-glycerol 3-phosphate + H2O -> Glycerol 3-phosphate + 2 H+ + tetradecanoate (n-C14:0) in the cytosol. Lysophospholipase L2 (2-acylglycerophosphotidate, n-C14:0) (EC 3.1.1.5), encoded by OEA_RS03595 or OEA_RS15215. MetaNetX MNXR69348.
- 2-tetradec-7-enoyl-sn-glycerol 3-phosphate + H2O -> Glycerol 3-phosphate + 2 H+ + tetradecenoate (n-C14:1) in the cytosol. Lysophospholipase L2 (2-acylglycerophosphotidate, n-C14:1) (EC 3.1.1.5), encoded by OEA_RS15215 or OEA_RS03595. MetaNetX MNXR69349.
- 2-hexadecanoyl-sn-glycerol 3-phosphate + H2O -> Glycerol 3-phosphate + 2 H+ + Hexadecanoate (n-C16:0) in the cytosol. Lysophospholipase L2 (2-acylglycerophosphotidate, n-C16:0) (EC 3.1.1.5), encoded by OEA_RS03595 or OEA_RS15215. MetaNetX MNXR83224.
- 2-hexadec-9-enoyl-sn-glycerol 3-phosphate + H2O -> Glycerol 3-phosphate + 2 H+ + Hexadecenoate (n-C16:1) in the cytosol. Lysophospholipase L2 (2-acylglycerophosphotidate, n-C16:1) (EC 3.1.1.5), encoded by OEA_RS03595 or OEA_RS15215. MetaNetX MNXR80385.
- 2-octadecanoyl-sn-glycerol 3-phosphate + H2O -> Glycerol 3-phosphate + 2 H+ + octadecanoate (n-C18:0) in the cytosol. Lysophospholipase L2 (2-acylglycerophosphotidate, n-C18:0) (EC 3.1.1.5), encoded by OEA_RS15215 or OEA_RS03595. MetaNetX MNXR83225.
- 2-octadec-11-enoyl-sn-glycerol 3-phosphate + H2O -> Glycerol 3-phosphate + 2 H+ + octadecenoate (n-C18:1) in the cytosol. Lysophospholipase L2 (2-acylglycerophosphotidate, n-C18:1) (EC 3.1.1.5), encoded by OEA_RS03595 or OEA_RS15215. MetaNetX MNXR69352.
- 2-Acyl-sn-glycero-3-phosphoethanolamine (n-C12:0) + H2O -> laurate + sn-Glycero-3-phosphoethanolamine + H+ in the cytosol. Lysophospholipase L2 (2-acylglycerophosphoethanolamine, n-C12:0) (EC 3.1.1.5), encoded by OEA_RS15215 or OEA_RS03595. MetaNetX MNXR94217.
- 2-Acyl-sn-glycero-3-phosphoethanolamine (n-C14:0) + H2O -> sn-Glycero-3-phosphoethanolamine + H+ + tetradecanoate (n-C14:0) in the cytosol. Lysophospholipase L2 (2-acylglycerophosphoethanolamine, n-C14:0) (EC 3.1.1.5), encoded by OEA_RS15215 or OEA_RS03595. MetaNetX MNXR3312.
- 2-Acyl-sn-glycero-3-phosphoethanolamine (n-C14:1) + H2O -> sn-Glycero-3-phosphoethanolamine + H+ + tetradecenoate (n-C14:1) in the cytosol. Lysophospholipase L2 (2-acylglycerophosphoethanolamine, n-C14:1) (EC 3.1.1.5), encoded by OEA_RS03595 or OEA_RS15215. MetaNetX MNXR94218.
- 2-Acyl-sn-glycero-3-phosphoethanolamine (n-C16:0) + H2O -> sn-Glycero-3-phosphoethanolamine + H+ + Hexadecanoate (n-C16:0) in the cytosol. Lysophospholipase L2 (2-acylglycerophosphoethanolamine, n-C16:0) (EC 3.1.1.5), encoded by OEA_RS15215 or OEA_RS03595. MetaNetX MNXR69370.
- 2-Acyl-sn-glycero-3-phosphoethanolamine (n-C16:1) + H2O -> sn-Glycero-3-phosphoethanolamine + H+ + Hexadecenoate (n-C16:1) in the cytosol. Lysophospholipase L2 (2-acylglycerophosphoethanolamine, n-C16:1) (EC 3.1.1.5), encoded by OEA_RS15215 or OEA_RS03595. MetaNetX MNXR94219.
- 2-Acyl-sn-glycero-3-phosphoethanolamine (n-C18:0) + H2O -> sn-Glycero-3-phosphoethanolamine + H+ + octadecanoate (n-C18:0) in the cytosol. Lysophospholipase L2 (2-acylglycerophosphoethanolamine, n-C18:0) (EC 3.1.1.5), encoded by OEA_RS15215 or OEA_RS03595. MetaNetX MNXR69371.
- 2-Acyl-sn-glycero-3-phosphoethanolamine (n-C18:1) + H2O -> sn-Glycero-3-phosphoethanolamine + H+ + octadecenoate (n-C18:1) in the cytosol. Lysophospholipase L2 (2-acylglycerophosphoethanolamine, n-C18:1) (EC 3.1.1.5), encoded by OEA_RS03595 or OEA_RS15215. MetaNetX MNXR94220.
- 2-Acyl-sn-glycero-3-phosphoglycerol (n-C12:0) + H2O -> laurate + Glycerophosphoglycerol + H+ in the cytosol. Lysophospholipase L2 (2-acylglycerophosphoglycerol, n-C12:0) (EC 3.1.1.5), encoded by OEA_RS15215 or OEA_RS03595. MetaNetX MNXR94221.
- 2-Acyl-sn-glycero-3-phosphoglycerol (n-C14:0) + H2O -> Glycerophosphoglycerol + H+ + tetradecanoate (n-C14:0) in the cytosol. Lysophospholipase L2 (2-acylglycerophosphoglycerol, n-C14:0) (EC 3.1.1.5), encoded by OEA_RS03595 or OEA_RS15215. MetaNetX MNXR94222.
- 2-Acyl-sn-glycero-3-phosphoglycerol (n-C14:1) + H2O -> Glycerophosphoglycerol + H+ + tetradecenoate (n-C14:1) in the cytosol. Lysophospholipase L2 (2-acylglycerophosphoglycerol, n-C14:1) (EC 3.1.1.5), encoded by OEA_RS15215 or OEA_RS03595. MetaNetX MNXR94223.
- 2-Acyl-sn-glycero-3-phosphoglycerol (n-C16:0) + H2O -> Glycerophosphoglycerol + H+ + Hexadecanoate (n-C16:0) in the cytosol. Lysophospholipase L2 (2-acylglycerophosphoglycerol, n-C16:0) (EC 3.1.1.5), encoded by OEA_RS15215 or OEA_RS03595. MetaNetX MNXR94224.
- 2-Acyl-sn-glycero-3-phosphoglycerol (n-C16:1) + H2O -> Glycerophosphoglycerol + H+ + Hexadecenoate (n-C16:1) in the cytosol. Lysophospholipase L2 (2-acylglycerophosphoglycerol, n-C16:1) (EC 3.1.1.5), encoded by OEA_RS15215 or OEA_RS03595. MetaNetX MNXR94225.
- 2-Acyl-sn-glycero-3-phosphoglycerol (n-C18:0) + H2O -> Glycerophosphoglycerol + H+ + octadecanoate (n-C18:0) in the cytosol. Lysophospholipase L2 (2-acylglycerophosphoglycerol, n-C18:0) (EC 3.1.1.5), encoded by OEA_RS15215 or OEA_RS03595. MetaNetX MNXR94226.
- 2-Acyl-sn-glycero-3-phosphoglycerol (n-C18:1) + H2O -> Glycerophosphoglycerol + H+ + octadecenoate (n-C18:1) in the cytosol. Lysophospholipase L2 (2-acylglycerophosphoglycerol, n-C18:1) (EC 3.1.1.5), encoded by OEA_RS15215 or OEA_RS03595. MetaNetX MNXR94227.

Subsystem: Glycerophospholipid metabolism